Pyridoxal 5'-phosphate salvage in Synchytrium microbalum

Class: Cofactor metabolism. Proteins placed by automatic annotation (unreviewed entries).

Other members. Genes: PDX3 (SmJEL517_g05662, A0A507BVB2)
